# Bacterial chemotaxis - Vibrio alginolyticus
KEGG pathway vag02030
Organism: Vibrio alginolyticus (Prokaryotes > Bacteria > other Gammaproteobacteria > Vibrio)
Derived from the reference map by orthology, which does not show that the pathway is active here.
Class: Cellular Processes > Cell motility

Chemotaxis is the process by which cells sense chemical gradients in their environment and then move towards more favorable conditions. In chemotaxis, events at the receptors control autophosphorylation of the CheA histidine kinase, and the phosphohistidine is the substrate for the response regulator CheY, which catalyzes the transfer of the phosphoryl group to a conserved aspartate. The resulting CheY-P can interact with the switch mechanism in the motor. This interaction causes a change in behavior, such as in direction or speed of rotation of flagella.

## Interactions and regulation (reference wiring, genes placed by orthology)
- Key: -> activation, -| inhibition, => induced expression, =| repressed expression, --- binding, -+- dissociation, ..> indirect effect, -/- lost interaction, ... state change.
- N646_1333 [cheA] -> N646_1335 [cheY]/N646_0472 [cheY]; N646_1332 [cheB]; N646_1113 [cheV] group (N646_1113 [cheV], N646_2922 [cheV], N646_4150 [cheV], N646_3078 [cheV]) (phosphorylation)
- N646_1332 [cheB] -> N646_1266 [mcp] group (N646_1266 [mcp], N646_0031 [mcp], N646_0139 [mcp], N646_0150 [mcp], N646_1719 [mcp], N646_0974 [mcp], N646_0985 [mcp], N646_2372 [mcp], N646_0544 [mcp], N646_0654 [mcp], N646_3926 [mcp], N646_3168 [mcp], N646_3181 [mcp], N646_3212 [mcp], N646_4232 [mcp], N646_3386 [mcp], N646_4375 [mcp], N646_2581 [mcp], N646_3484 [mcp], N646_4528 [mcp], N646_4597 [mcp], N646_4651 [mcp]); N646_4559 [aer]/N646_3932 [aer] (demethylation, inhibition)
- N646_4559 [aer]/N646_3932 [aer] -> the complex of N646_1329 [cheW]/N646_1330 [cheW] + N646_1333 [cheA]
- N646_1266 [mcp] group -> the complex of N646_1329 [cheW]/N646_1330 [cheW] + N646_1333 [cheA]
- N646_1335 [cheY]/N646_0472 [cheY] ..> the complex of N646_1345 [fliN]/N646_3259 [fliN] + N646_1346 [fliM] + N646_1355 [fliG]/N646_3253 [fliG]
- the complex of N646_1345 [fliN]/N646_3259 [fliN] + N646_1346 [fliM] + N646_1355 [fliG]/N646_3253 [fliG] ..> the complex of N646_2842 [motA]/N646_3273 [motA] + N646_2843 [motB]/N646_3274 [motB]
- N646_2923 [cheR] -> N646_1266 [mcp] group; N646_4559 [aer]/N646_3932 [aer] (methylation, inhibition)
- N646_1334 [cheZ] -| N646_1335 [cheY]/N646_0472 [cheY] (dephosphorylation)
- N646_1825 [cheX] -| N646_1335 [cheY]/N646_0472 [cheY] (dephosphorylation)
- N646_1345 [fliN]/N646_3259 [fliN] -| N646_1335 [cheY]/N646_0472 [cheY] (dephosphorylation)
- Maltose -> N646_3116 [malE]
- D-Ribose -> N646_4091 [rbsB]

## Genes
- N646_1266: putative methyl-accepting chemotaxis transmembrane protein [K03406]
- N646_0031: methyl-accepting chemotaxis protein [K03406]
- N646_0139: putative chemotaxis transducer [K03406]
- N646_0150: hypothetical protein [K03406]
- N646_1719: methyl-accepting chemotaxis protein [K03406]
- N646_0974: Hemolysin secretion protein [K03406]
- N646_0985: methyl-accepting chemotaxis protein [K03406]
- N646_2372: Methyl-accepting chemotaxis protein [K03406]
- N646_0544: methyl-accepting chemotaxis protein [K03406]
- N646_0654: Methyl-accepting chemotaxis protein [K03406]
- N646_3926: methyl-accepting chemotaxis protein [K03406]
- N646_3168: methyl-accepting chemotaxis protein [K03406]
- N646_3181: methyl-accepting chemotaxis protein [K03406]
- N646_3212: methyl-accepting chemotaxis protein [K03406]
- N646_4232: methyl-accepting chemotaxis protein [K03406]
- N646_3386: putative methyl-accepting chemotaxis protein [K03406]
- N646_4375: methyl-accepting chemotaxis protein [K03406]
- N646_2581: methyl-accepting chemotaxis protein [K03406]
- N646_3484: methyl-accepting chemotaxis protein [K03406]
- N646_4528: putative chemotaxis transducer [K03406]
- N646_4597: putative chemotaxis transducer [K03406]
- N646_4651: methyl-accepting chemotaxis protein [K03406]
- N646_4559: methyl-accepting chemotaxis protein [K03776]
- N646_3932: methyl-accepting chemotaxis protein [K03776]
- N646_3116: maltose ABC transporter periplasmic protein [K10108]
- N646_4091: ribose ABC transporter, periplasmic D-ribose-binding protein [K10439]
- N646_1333: chemotaxis protein CheA [K03407; EC 2.7.13.3]
- N646_1329: chemotaxis protein CheW [K03408]
- N646_1330: hypothetical protein [K03408]
- N646_1335: hypothetical protein [K03413]
- N646_0472: putative chemotaxis protein CheY [K03413]
- N646_1334: chemotaxis protein CheZ [K03414]
- N646_1825: hypothetical protein [K03409]
- N646_1332: chemotaxis-specific methylesterase [K03412; EC 3.1.1.61, 3.5.1.44]
- N646_1113: chemotaxis protein CheV [K03415]
- N646_2922: chemotaxis CheV [K03415]
- N646_4150: chemotaxis protein CheV [K03415]
- N646_3078: chemotaxis protein CheV, putative [K03415]
- N646_2923: chemotaxis methyltransferase CheR [K00575; EC 2.1.1.80]
- N646_1355: flagellar motor protein [K02410]
- N646_3253: flagellar motor switch protein G [K02410]
- N646_1346: flagellar motor switch protein M [K02416]
- N646_1345: flagellar motor switch protein [K02417]
- N646_3259: flagellar motor switch protein [K02417]
- N646_2842: flagellar motor protein [K02556]
- N646_3273: flagellar motor protein [K02556]
- N646_2843: flagellar motor protein [K02557]
- N646_3274: chemotaxis LafU protein [K02557]

## Compounds on the reference map, across all species
L-Aspartate; Dipeptide; D-Ribose; D-Galactose; Maltose; Serine

## Related pathways
- Flagellar assembly
